L-serine biosynthesis in Parasphaerochaeta coccoides DSM 17374

Class: Amino-acid biosynthesis. Proteins placed by automatic annotation (unreviewed entries).

Sub-pathway: L-serine from 3-phospho-D-glycerate
Step 2 of 3: phosphoserine transaminase (EC 2.6.1.52). Genes: serC (Spico_0402, F4GIC3)
  O-phospho-L-serine + 2-oxoglutarate = 3-phosphooxypyruvate + L-glutamate [RHEA:14329]
  4-(phosphooxy)-L-threonine + 2-oxoglutarate = (R)-3-hydroxy-2-oxo-4-phosphooxybutanoate + L-glutamate [RHEA:16573]
